A KEGG organism pathway
Organism: Acidocella sp. MX-AZ03 (Prokaryotes > Bacteria > Alphaproteobacteria > Acidocella)
Derived from the reference map by orthology, which does not show that the pathway is active here.

## Interactions and regulation (reference wiring, genes placed by orthology)
* dnaA induces expression of GT370_11425 [dnaB].

## Genes
* lon (GT370_12010): endopeptidase La [K01338; EC 3.4.21.53]
* clpP (GT370_12020): ATP-dependent Clp endopeptidase proteolytic subunit ClpP [K01358; EC 3.4.21.92]
* dnaA (GT370_08110): chromosomal replication initiator protein DnaA [K02313]
* GT370_11425: replicative DNA helicase [K02314; EC 5.6.2.3]
* GT370_05115: Flp family type IVb pilin [K02651]
* ftsZ (GT370_01740): cell division protein FtsZ [K03531]
* clpX (GT370_12015): ATP-dependent Clp protease ATP-binding subunit ClpX [K03544]
* GT370_01705: putative lipid II flippase FtsW [K03588; EC 2.4.99.28]
* ftsA (GT370_01735): cell division protein FtsA [K03590]
* rseP (GT370_06570): RIP metalloprotease RseP [K11749; EC 3.4.24.-]

The pathway described above: Cell cycle - Caulobacter - Acidocella sp. MX-AZ03
KEGG pathway acim04112
Class: Cellular Processes > Cell growth and death
